Organism: Thermomicrobium roseum DSM 5159, genome GCF_000021685.1 (Other_Bacteria); 8 of 11 orthologous groups of one pathway present.

- Gdh, Glucose 1-dehydrogenase (COG1063; EC 1.1.1.47): TRD_RS09075 (WP_015922884.1, 413 aa)
  (1) D-glucose + NADP(+) = D-glucono-1,5-lactone + NADPH + H(+). (2) D-glucose + NAD(+) = D-glucono-1,5-lactone + NADH + H(+)
- Gnl, Gluconolactonase (COG3386; EC 3.1.1.17): TRD_RS09095 (WP_143714677.1, 290 aa)
  D-glucono-1,5-lactone + H2O = D-gluconate + H(+)
- GntF, Gluconate kinase (COG1070; EC 2.7.1.12): TRD_RS06215 (WP_015922272.1, 494 aa)
  D-gluconate + ATP = 6-phospho-D-gluconate + ADP + H(+)
- Gad, Gluconate dehydratase (COG4948; EC 4.2.1.39): TRD_RS06310 (WP_015922292.1, 399 aa), TRD_RS09090 (WP_015922887.1, 397 aa), TRD_RS09135 (WP_015922897.1, 390 aa), TRD_RS09140 (WP_015922898.1, 420 aa), TRD_RS09145 (WP_015922899.1, 399 aa), TRD_RS10575 (WP_012642847.1, 361 aa), TRD_RS11850 (WP_012642878.1, 384 aa), TRD_RS12425 (WP_012643015.1, 443 aa)
  D-gluconate = 2-dehydro-3-deoxy-D-gluconate + H2O
- CutA, Glyceraldehyde dehydrogenase large chain (COG1529; EC 1.2.99.8): TRD_RS02670 (WP_012641982.1, 791 aa), TRD_RS05630 (WP_015922159.1, 783 aa), TRD_RS05670 (WP_041435996.1, 771 aa), TRD_RS08625 (WP_015922789.1, 775 aa), TRD_RS08630 (WP_041436077.1, 776 aa), TRD_RS09585 (WP_012643146.1, 763 aa), TRD_RS10720 (WP_012643235.1, 787 aa), TRD_RS11010 (WP_012642845.1, 755 aa), TRD_RS11745 (WP_012642423.1, 781 aa), TRD_RS12670 (WP_012642489.1, 784 aa)
  D-glyceraldehyde + A + H2O = (R)-glycerate + AH2 + H(+)
- CutB, Glyceraldehyde dehydrogenase medium chain (COG1319; EC 1.2.99.8): TRD_RS02660 (WP_012641980.1, 294 aa), TRD_RS05635 (WP_015922160.1, 288 aa), TRD_RS09605 (WP_012642622.1, 297 aa), TRD_RS11755 (WP_012643055.1, 291 aa), TRD_RS12680 (WP_041437373.1, 290 aa)
  D-glyceraldehyde + A + H2O = (R)-glycerate + AH2 + H(+)
- CutC, Glyceraldehyde dehydrogenase small chain (COG2080; EC 1.2.99.8): TRD_RS02665 (WP_012641981.1, 164 aa), TRD_RS05625 (WP_015922158.1, 156 aa), TRD_RS09580 (WP_012643221.1, 161 aa), TRD_RS11750 (WP_012642493.1, 166 aa), TRD_RS12675 (WP_012642580.1, 161 aa)
  D-glyceraldehyde + A + H2O = (R)-glycerate + AH2 + H(+)
- GckA, Glycerate 2-kinase (COG2379; EC 2.7.1.165): TRD_RS04745 (WP_015921985.1, 436 aa)
  (R)-glycerate + ATP = (2R)-2-phosphoglycerate + ADP + H(+)
Not found in this genome: Gld (COG2303), GntK (COG3265), GarK (COG1929)

Pathway or system: Non-phosphorylated Entner-Doudoroff pathway.
